RNA processing > RNA modification > tRNA methylation > tRNA guanosine-methyltransferase (TRM1)
Olea europaea, MapMan bin assignment (PLAZA 5.0)

Identifier: 16.5.7.6
Parent bin: RNA processing > RNA modification > tRNA methylation

Genes assigned to this bin (2):
- Oeu004424.1
- Oeu021205.1
